# Biosynthesis of siderophore group nonribosomal peptides - Lysinibacillus pakistanensis
KEGG pathway lpak01053
Organism: Lysinibacillus pakistanensis (Prokaryotes > Bacteria > Bacilli > Lysinibacillus)
Projected from a reference pathway through KEGG orthologs, so not all of it need apply to this organism.
Class: Metabolism > Metabolism of terpenoids and polyketides

Reactions
  Chorismate <=> Isochorismate (R01717, EC 5.4.4.2). Catalysed by isochorismate synthase: GDS87_10325; menaquinone-specific isochorismate synthase: GDS87_18600.

Other genes on the map
  GDS87_10285: amino acid adenylation domain-containing protein [K12240; EC 6.2.1.69]
  GDS87_10300: AMP-binding protein [K04783; EC 6.3.2.-]
